Organism: Camelina sativa

Inferred computationally, by protein orthology, from the curated rice pathway; names of forms and residue numbers follow that pathway's proteins.

Steps, following the curated links (steps without a link are placed after those that make their inputs):

(1) aspartate kinase
Inputs: L-Asp + ATP
Outputs: L-aspartyl-4-phosphate + ADP
Location: cytosol
Catalysed by: aspartate kinase, aspartate kinase activity (EC 2.7.2.4)
Where:
  L-Asp = L-aspartate(1-)
  L-aspartyl-4-phosphate = 4-phospho-L-aspartic acid
  aspartate kinase = any of Homologues of aspartokinase (LOC_OS03G63330.1), Homologues of bifunctional aspartokinase/homoserine dehydrogenase (LOC_OS08G25390.1)
  Homologues of aspartokinase (LOC_OS03G63330.1) = any of Csa20g018650, Csa13g016830, Csa13g015880, LOC104769635, Csa08g006070, Csa08g005160, Csa10g042770
  Homologues of bifunctional aspartokinase/homoserine dehydrogenase (LOC_OS08G25390.1) = any of Csa17g048750, LOC104731582, Csa10g024470, LOC104777157, LOC104723066, Csa14g039210
Leads to: step 2
Leads on, in another pathway, to: aspartate-semialdehyde dehydrogenase plastidic

(2) aspartate-semialdehyde dehydrogenase
Inputs: L-aspartyl-4-phosphate + NADPH + H+
Outputs: L-aspartate-semialdehyde + NADP+ + Pi
Location: cytosol
Catalysed by: aspartate-semialdehyde dehydrogenase, aspartate-semialdehyde dehydrogenase (NADP+) activity (EC 1.2.1.11)
Where:
  L-aspartate-semialdehyde = L-aspartic 4-semialdehyde
  aspartate-semialdehyde dehydrogenase = any of Homologues of semialdehyde dehydrogenase (LOC_OS03G42110.1), Homologues of semialdehyde dehydrogenase (LOC_OS03G55280.1)
  Homologues of semialdehyde dehydrogenase (LOC_OS03G42110.1) = any of Csa01g044610, Csa19g048950, LOC104747901, Csa11g057710
  Homologues of semialdehyde dehydrogenase (LOC_OS03G55280.1) = any of LOC104773609, LOC104740167, LOC104755787
Leads to: step 3
Leads on, in another pathway, to: homoserine dehydrogenase

(3) dihydrodipicolinate synthase
Inputs: L-aspartate-semialdehyde + PYR
Outputs: L-2,3-dihydrodipicolinate + 2 H2O
Location: cytosol
Catalysed by: Homologues of dihydrodipicolinate synthase (LOC_OS04G48540.1), 4-hydroxy-tetrahydrodipicolinate synthase activity (EC 4.3.3.7)
Where:
  PYR = pyruvate
  L-2,3-dihydrodipicolinate = (S)-2,3-dihydrodipicolinic acid
  Homologues of dihydrodipicolinate synthase (LOC_OS04G48540.1) = any of LOC104699810, Csa06g051820, Csa04g063360, LOC104784791, Csa06g051830, LOC104788368, LOC104749243, Csa05g092750
Leads to: step 4
Leads on, in another pathway, to: dihydrodipicolinate reductase plastidic

(4) dihydrodipicolinate reductase
Inputs: L-2,3-dihydrodipicolinate + NAD(P)H + H+
Outputs: tetrahydrodipicolinate + NAD(P)+
Location: cytosol
Catalysed by: dihydrodipicolinate reductase, 4-hydroxy-tetrahydrodipicolinate reductase activity (EC 1.17.1.8)
Where:
  NAD(P)H = any of NADH, NADPH
  tetrahydrodipicolinate = (S)-2,3,4,5-tetrahydrodipicolinate(2-)
  NAD(P)+ = any of NAD+, NADP+
  dihydrodipicolinate reductase = any of Homologues of dihydrodipicolinate reductase (LOC_OS03G02570.1), Homologues of semialdehyde dehydrogenase (LOC_OS03G42110.1), Homologues of dihydrodipicolinate reductase (LOC_OS02G24020.1), Homologues of uncharacterized protein ycf39 (LOC_OS08G44000.1), Homologues of glyceraldehyde-3-phosphate dehydrogenase (LOC_OS04G40950.1), Homologues of glyceraldehyde-3-phosphate dehydrogenase (LOC_OS06G45590.1), Homologues of glyceraldehyde-3-phosphate dehydrogenase (LOC_OS08G03290.1)
  Homologues of dihydrodipicolinate reductase (LOC_OS03G02570.1) = any of Csa02g045100, Csa18g022980, Csa11g083760
  Homologues of dihydrodipicolinate reductase (LOC_OS02G24020.1) = any of LOC104699924, LOC104784935, LOC104788245, LOC104782944, LOC104793342, Csa16g006060
  Homologues of uncharacterized protein ycf39 (LOC_OS08G44000.1) = any of LOC104721260, LOC104729684, LOC104716608, LOC104733134
  Homologues of glyceraldehyde-3-phosphate dehydrogenase (LOC_OS04G40950.1) = any of Csa15g004980, LOC104739996, Csa19g006320, Csa01g004900, GAPC2, LOC104755625
  Homologues of glyceraldehyde-3-phosphate dehydrogenase (LOC_OS06G45590.1) = any of Csa09g093760, LOC104740315, Csa07g058610, Csa16g049140, LOC104755947, Csa07g058620, Csa03g020020
  Homologues of glyceraldehyde-3-phosphate dehydrogenase (LOC_OS08G03290.1) = any of Csa15g004980, LOC104739996, Csa19g006320, GAPC2, Csa01g004900, LOC104755625
Leads on, in another pathway, to: diaminopimelate aminotransferase plastidic

(5) diaminopimelate decarboxylase
Inputs: meso-diaminopimelate
Outputs: CO2 + L-Lys
Location: cytosol
Catalysed by: Homologues of pyridoxal-dependent decarboxylase protein (LOC_OS02G24354.1), diaminopimelate decarboxylase activity (EC 4.1.1.20)
Where:
  meso-diaminopimelate = meso-2,6-diaminopimelic acid
  L-Lys = L-lysinium(1+)
  Homologues of pyridoxal-dependent decarboxylase protein (LOC_OS02G24354.1) = any of LOC104705455, LOC104769422, Csa14g042240, LOC104735202, LOC104757598, LOC104777260

Genes (60): Csa01g004900, Csa01g044610, Csa02g045100, Csa03g020020, Csa04g063360, Csa05g092750, Csa06g051820, Csa06g051830, Csa07g058610, Csa07g058620, Csa08g005160, Csa08g006070, Csa09g093760, Csa10g024470, Csa10g042770, Csa11g057710, Csa11g083760, Csa13g015880, Csa13g016830, Csa14g039210, Csa14g042240, Csa15g004980, Csa16g006060, Csa16g049140, Csa17g048750, Csa18g022980, Csa19g006320, Csa19g048950, Csa20g018650, GAPC2, LOC104699810, LOC104699924, LOC104705455, LOC104716608, LOC104721260, LOC104723066, LOC104729684, LOC104731582, LOC104733134, LOC104735202, LOC104739996, LOC104740167, LOC104740315, LOC104747901, LOC104749243, LOC104755625, LOC104755787, LOC104755947, LOC104757598, LOC104769422, LOC104769635, LOC104773609, LOC104777157, LOC104777260, LOC104782944, LOC104784791, LOC104784935, LOC104788245, LOC104788368, LOC104793342

Name of the pathway: Lysine biosynthesis I
Plant Reactome R-CST-1119273; GO: obsolete L-lysine biosynthetic process via diaminopimelate and N-succinyl-2-amino-6-ketopimelate (GO:0033359)

Parent pathway: Amino acid biosynthesis